# Malate dehydrogenase, cytoplasmic (Mdh1, UniProt Q6PCV2)

Organism: Rattus norvegicus
EC: 1.1.1.37

## Reactions catalysed
L-Malic acid + NAD <=> Oxalacetic acid + NADH + Hydrogen Ion
Oxalacetic acid + Hydrogen + NADPH => NAD + L-Malic acid
2-Oxobutanedioate => 2-Hydroxybutanedioate